A KEGG organism pathway
Organism: Psychroserpens sp. NJDZ02 (Prokaryotes > Bacteria > Bacteroidota > Psychroserpens)
Derived from the reference map by orthology, which does not show that the pathway is active here.

[Interactions and regulation (reference wiring, genes placed by orthology)]
- E9099_07945 [acrA] binds E9099_16255 [tolC]/E9099_09300 [tolC]/E9099_03435 [tolC].
- lpxA activates KDO2-lipid A.

[Genes]
- E9099_17260: N-acetylmuramoyl-L-alanine amidase [K01448; EC 3.5.1.28]
- E9099_00045: PDZ domain-containing protein [K04771; EC 3.4.21.107]
- E9099_01160: peptidylprolyl isomerase [K03767; EC 5.2.1.8]
- E9099_07945: efflux RND transporter periplasmic adaptor subunit [K03585]
- E9099_16255: TolC family protein [K12340]
- E9099_09300: TolC family protein [K12340]
- E9099_03435: TolC family protein [K12340]
- lpxA (E9099_15910): acyl-ACP--UDP-N-acetylglucosamine O-acyltransferase [K00677; EC 2.3.1.129]

Name of this pathway: Cationic antimicrobial peptide (CAMP) resistance - Psychroserpens sp. NJDZ02
KEGG pathway psyn01503
Class: Human Diseases > Drug resistance: antimicrobial

Cationic antimicrobial peptides (CAMPs) play an important role in host defense against microbial infection and are key components of the innate immune response. These are found among all classes of life ranging from prokaryotes to humans. In addition to the natural peptides, thousands of synthetic variants have been produced. CAMPs weaken the integrity of the bacterial inner and outer membranes and subsequently kill bacterial cells. On the other hand, bacteria have developed a number of mechanisms against CAMPs. These resistance mechanisms include decreased affinity to CAMPs by substitution of anionic cell surface constituents with cationic molecules; biosynthesis and crosslinking of cell envelope components; external trapping mechanisms that bind or neutralize the CAMPs by direct secretion of proteins, or the release of CAMPs binding molecules from the host cell surface; membrane efflux pumps; and production of peptidases.
